Entner-Doudoroff pathway in Orrella dioscoreae

Class: Carbohydrate metabolism. Proteins placed by automatic annotation (unreviewed entries).

Member: phosphogluconate dehydratase (EC 4.2.1.12). Genes: edd (ODI_R2299, A0A1C3JWY2)
  6-phospho-D-gluconate = 2-dehydro-3-deoxy-6-phospho-D-gluconate + H2O [RHEA:17277]
